Biotin metabolism - Minicystis rosea
KEGG pathway mrm00780
Organism: Minicystis rosea (Prokaryotes > Bacteria > Myxococcota > Minicystis)
The steps and any description are KEGG's general ones. This genome's genes are matched to them by orthology.
Class: Metabolism > Metabolism of cofactors and vitamins

Biotin biosynthesis, pimeloyl-ACP/CoA => biotin (module M00123, complete in this genome)
1) Pimeloyl-[acyl-carrier protein] => 8-Amino-7-oxononanoate. Pimeloyl-[acyl-carrier protein] + L-Alanine <=> 8-Amino-7-oxononanoate + Acyl-carrier protein + CO2 (R10124, EC 2.3.1.47). Catalysed by 8-amino-7-oxononanoate synthase: A7982_09238, A7982_05372, A7982_03733.
2) New starting compound: Pimeloyl-CoA => 8-Amino-7-oxononanoate. Pimeloyl-CoA + L-Alanine <=> 8-Amino-7-oxononanoate + CoA + CO2 (R03210, EC 2.3.1.47). Catalysed by 8-amino-7-oxononanoate synthase: A7982_09238, A7982_05372, A7982_03733.
3) 8-Amino-7-oxononanoate => 7,8-Diaminononanoate. S-Adenosyl-L-methionine + 8-Amino-7-oxononanoate <=> S-Adenosyl-4-methylthio-2-oxobutanoate + 7,8-Diaminononanoate (R03231, EC 2.6.1.62). Catalysed by adenosylmethionine---8-amino-7-oxononanoate aminotransferase: A7982_10954.
4) 7,8-Diaminononanoate => Dethiobiotin. ATP + 7,8-Diaminononanoate + CO2 <=> ADP + Orthophosphate + Dethiobiotin (R03182, EC 6.3.3.3). Catalysed by dethiobiotin synthetase: A7982_09239.
5) Dethiobiotin => Biotin. Dethiobiotin + Sulfur donor + 2 S-Adenosyl-L-methionine + 2 e- + 2 H+ <=> Biotin + 2 L-Methionine + 2 5'-Deoxyadenosine (R01078, EC 2.8.1.6). Catalysed by biotin synthase: A7982_02448.

Pimeloyl-ACP biosynthesis, BioC-BioH pathway, malonyl-ACP => pimeloyl-ACP (module M00572, partly present)
1) Malonyl-[acyl-carrier protein] => Malonyl-[acp] methyl ester. Reaction R09543. No gene is listed for this step.
2) Malonyl-[acp] methyl ester => 3-Ketoglutaryl-[acp] methyl ester. Malonyl-[acp] methyl ester + Malonyl-[acyl-carrier protein] <=> 3-Ketoglutaryl-[acp] methyl ester + CO2 + Acyl-carrier protein (R10115, EC 2.3.1.179, 2.3.1.41). Catalysed by 3-oxoacyl-[acyl-carrier-protein] synthase I: A7982_07695, A7982_13404, A7982_12212, A7982_12120, A7982_04581; 3-oxoacyl-[acyl-carrier-protein] synthase II: A7982_04886, A7982_09830, A7982_12408, A7982_06799, A7982_02947, A7982_06797.
3) 3-Ketoglutaryl-[acp] methyl ester => 3-Hydroxyglutaryl-[acp] methyl ester. 3-Ketoglutaryl-[acp] methyl ester + NADPH + H+ <=> 3-Hydroxyglutaryl-[acp] methyl ester + NADP+ (R10116, EC 1.1.1.100). Catalysed by 3-oxoacyl-[acyl-carrier protein] reductase: A7982_05341, A7982_10667, A7982_09119, A7982_00296, A7982_01228, A7982_02950, A7982_09573, A7982_08818, A7982_02033, A7982_09320.
4) 3-Hydroxyglutaryl-[acp] methyl ester => Enoylglutaryl-[acp] methyl ester. 3-Hydroxyglutaryl-[acp] methyl ester <=> Enoylglutaryl-[acp] methyl ester + H2O (R10117, EC 4.2.1.59). Catalysed by 3-hydroxyacyl-[acyl-carrier-protein] dehydratase: A7982_05367.
5) Enoylglutaryl-[acp] methyl ester => Glutaryl-[acp] methyl ester. Reaction R10118. No gene is listed for this step.
6) Glutaryl-[acp] methyl ester => 3-Ketopimeloyl-[acp] methyl ester. Glutaryl-[acp] methyl ester + Malonyl-[acyl-carrier protein] <=> 3-Ketopimeloyl-[acp] methyl ester + CO2 + Acyl-carrier protein (R10119, EC 2.3.1.179, 2.3.1.41). Catalysed by 3-oxoacyl-[acyl-carrier-protein] synthase I: A7982_07695, A7982_13404, A7982_12212, A7982_12120, A7982_04581; 3-oxoacyl-[acyl-carrier-protein] synthase II: A7982_04886, A7982_09830, A7982_12408, A7982_06799, A7982_02947, A7982_06797.
7) 3-Ketopimeloyl-[acp] methyl ester => 3-Hydroxypimeloyl-[acp] methyl ester. 3-Ketopimeloyl-[acp] methyl ester + NADPH + H+ <=> 3-Hydroxypimeloyl-[acp] methyl ester + NADP+ (R10120, EC 1.1.1.100). Catalysed by 3-oxoacyl-[acyl-carrier protein] reductase: A7982_05341, A7982_10667, A7982_09119, A7982_00296, A7982_01228, A7982_02950, A7982_09573, A7982_08818, A7982_02033, A7982_09320.
8) 3-Hydroxypimeloyl-[acp] methyl ester => Enoylpimeloyl-[acp] methyl ester. 3-Hydroxypimeloyl-[acp] methyl ester <=> Enoylpimeloyl-[acp] methyl ester + H2O (R10121, EC 4.2.1.59). Catalysed by 3-hydroxyacyl-[acyl-carrier-protein] dehydratase: A7982_05367.
9) Enoylpimeloyl-[acp] methyl ester => Pimeloyl-[acyl-carrier protein] methyl ester. Reaction R10122. No gene is listed for this step.
10) Pimeloyl-[acyl-carrier protein] methyl ester => Pimeloyl-[acyl-carrier protein]. Reaction R09725. No gene is listed for this step.

Further reactions
* 8-Amino-7-(carboxyamino)nonanoate => Dethiobiotin. 8-Amino-7-(carboxyamino)nonanoate + ATP <=> Dethiobiotin + ADP + Orthophosphate (R12934, EC 6.3.3.3). Catalysed by dethiobiotin synthetase: A7982_09239.
* Biotin => Biotinyl-5'-AMP. ATP + Biotin <=> Diphosphate + Biotinyl-5'-AMP (R01074, EC 6.3.4.15). Catalysed by BirA family transcriptional regulator, biotin operon repressor / biotin---[acetyl-CoA-carboxylase] ligase: A7982_12229.
* Biotinyl-5'-AMP => Holo-[carboxylase]. Biotinyl-5'-AMP + Apo-[carboxylase] <=> AMP + Holo-[carboxylase] (R05145, EC 6.3.4.15). Catalysed by BirA family transcriptional regulator, biotin operon repressor / biotin---[acetyl-CoA-carboxylase] ligase: A7982_12229.

Modules complete in this genome
* Biotin biosynthesis, pimeloyl-ACP/CoA => biotin (M00123)
